# Acarbose and validamycin biosynthesis - Gluconacetobacter diazotrophicus PA1 5 (Brazil)
KEGG pathway gdi00525
Organism: Gluconacetobacter diazotrophicus PA1 5 (Brazil) (Prokaryotes > Bacteria > Alphaproteobacteria > Gluconacetobacter)
Derived from the reference map by orthology, which does not show that the pathway is active here.
Class: Metabolism > Biosynthesis of other secondary metabolites

Reactions:
D-Glucose 1-phosphate => dTDP-glucose. dTTP + D-Glucose 1-phosphate <=> Diphosphate + dTDP-glucose (R02328, EC 2.7.7.24). Catalysed by glucose-1-phosphate thymidylyltransferase: rmlA (GDI1631), rmlA (GDI3377).
dTDP-glucose => dTDP-4-oxo-6-deoxy-D-glucose. dTDP-glucose <=> dTDP-4-oxo-6-deoxy-D-glucose + H2O (R06513, EC 4.2.1.46). Catalysed by dTDP-glucose 4,6-dehydratase: rffG (GDI3378).

Compounds on the reference map, across all species:
D-Glucose 1-phosphate; dTDP-glucose; dTDP-4-amino-4,6-dideoxy-D-glucose; Acarbose; dTDP-4-oxo-6-deoxy-D-glucose; Validamycin A; 2-epi-5-epi-Valiolone; 2-epi-5-epi-Valiolone 7-phosphate; 5-epi-Valiolone 7-phosphate; 5-epi-Valiolone; 2-Keto-5-epi-valiolone; Valienone; Valienone 7-phosphate; Salbostatin; Cetoniacytone A; Validoxylamine A; alpha-D-Sedoheptulopyranose 7-phosphate; Acarbose 7IV-phosphate; 5-epi-Valiolol 7-phosphate; 1-epi-Valienol 7-phosphate; 1,7-Diphospho-1-epi-valienol; NDP-1-epi-valienol 7-phosphate; dTDP-acarviose-7-phosphate; 1-epi-Valienol 1-phosphate; NDP-1-epi-valienol; Salbostatin 6'-phosphate; Validamine 7-phosphate; Validone 7-phosphate; Validoxylamine A 7'-phosphate; 2-Amino-5-epi-valiolone; 2-Aminovalienone; Cetoniacytone B; Validamycin B; Valienol 1-phosphate; GDP-valienol; Valienol 7-phosphate

Related pathways:
Pentose phosphate pathway; Amino sugar and nucleotide sugar metabolism
